A KEGG organism pathway
Organism: Oceanobacillus sp. 143 (Prokaryotes > Bacteria > Bacillati > Bacillota)
Projected from a reference pathway through KEGG orthologs, so not all of it need apply to this organism.

[Reactions]
* Succinate semialdehyde => Succinate. Succinate semialdehyde + NAD+ + H2O <=> Succinate + NADH + H+ (R00713, EC 1.2.1.16). Catalysed by succinate-semialdehyde dehydrogenase / glutarate-semialdehyde dehydrogenase: CV093_05545.
* Succinate semialdehyde => Succinate. Succinate semialdehyde + NADP+ + H2O <=> Succinate + NADPH + H+ (R00714, EC 1.2.1.16, 1.2.1.79). Catalysed by succinate-semialdehyde dehydrogenase / glutarate-semialdehyde dehydrogenase: CV093_05545.
* 3,4-Dihydroxyphenylethyleneglycol <=> 3,4-Dihydroxymandelaldehyde. 3,4-Dihydroxyphenylethyleneglycol + NAD+ <=> 3,4-Dihydroxymandelaldehyde + NADH + H+ (R04880, EC 1.1.1.1). Catalysed by alcohol dehydrogenase, propanol-preferring: CV093_06180.

Name of this pathway: Tyrosine metabolism - Oceanobacillus sp. 143
KEGG pathway ocb00350
Class: Metabolism > Amino acid metabolism
